CDP-diacylglycerol biosynthesis in Camponotus floridanus

Class: Phospholipid metabolism. Proteins placed by automatic annotation (unreviewed entries).

Sub-pathway: CDP-diacylglycerol from sn-glycerol 3-phosphate
Step 3 of 3: phosphatidate cytidylyltransferase (EC 2.7.7.41). Genes: EAG_13956 (E2A3E1), EAG_16249 (E2AG77)
  a 1,2-diacyl-sn-glycero-3-phosphate + CTP + H(+) = a CDP-1,2-diacyl-sn-glycerol + diphosphate [RHEA:16229]
